Regulon: Sopen01g031250 targets
Species: Solanum pennellii
Database: PlantRegMap
Method: promoter scan with the factor's binding motif, no further support

Genes with the motif in their promoter (981):
Sopen00g001130, Sopen00g001320, Sopen00g001730, Sopen00g001740, Sopen00g002170, Sopen00g002180, Sopen00g002190, Sopen00g002240, Sopen00g002280, Sopen00g002420, Sopen00g003360, Sopen00g003370, Sopen00g003450, Sopen00g003470, Sopen00g003530, Sopen00g003570, Sopen00g003820, Sopen00g003910, Sopen00g004370, Sopen00g004420, Sopen00g004520, Sopen00g005440, Sopen00g005450, Sopen00g005470, Sopen00g005580,
Sopen00g006080, Sopen00g006560, Sopen00g006640, Sopen00g006910, Sopen00g006970, Sopen00g006980, Sopen00g006990, Sopen00g007470, Sopen00g007510, Sopen00g008980, Sopen00g009680, Sopen00g010370, Sopen00g010840, Sopen00g011010, Sopen00g011510, Sopen00g012800, Sopen00g013280, Sopen00g013350, Sopen00g013430, Sopen00g014140, Sopen00g014250, Sopen01g001660, Sopen01g001930, Sopen01g002100, Sopen01g002140,
Sopen01g002420, Sopen01g002550, Sopen01g002690, Sopen01g003070, Sopen01g003080, Sopen01g003540, Sopen01g003770, Sopen01g004170, Sopen01g004330, Sopen01g004340, Sopen01g004380, Sopen01g004470, Sopen01g005800, Sopen01g005930, Sopen01g006420, Sopen01g006520, Sopen01g007650, Sopen01g007990, Sopen01g008190, Sopen01g008310, Sopen01g011000, Sopen01g012450, Sopen01g012560, Sopen01g012720, Sopen01g012870,
Sopen01g014730, Sopen01g015020, Sopen01g015150, Sopen01g015260, Sopen01g016450, Sopen01g016880, Sopen01g017640, Sopen01g018380, Sopen01g018560, Sopen01g019050, Sopen01g020120, Sopen01g020130, Sopen01g021880, Sopen01g022080, Sopen01g022390, Sopen01g022760, Sopen01g022930, Sopen01g024050, Sopen01g024260, Sopen01g024370, Sopen01g026280, Sopen01g026790, Sopen01g029120, Sopen01g029670, Sopen01g029840,
Sopen01g030780, Sopen01g031310, Sopen01g031640, Sopen01g032320, Sopen01g032570, Sopen01g032630, Sopen01g032990, Sopen01g033870, Sopen01g034450, Sopen01g034530, Sopen01g035500, Sopen01g035620, Sopen01g036030, Sopen01g036320, Sopen01g036910, Sopen01g037020, Sopen01g037100, Sopen01g037520, Sopen01g037650, Sopen01g037660, Sopen01g038850, Sopen01g039460, Sopen01g040340, Sopen01g041700, Sopen01g042650,
Sopen01g043900, Sopen01g044050, Sopen01g044110, Sopen01g045350, Sopen01g047400, Sopen01g047440, Sopen01g047650, Sopen01g047700, Sopen01g047900, Sopen01g047980, Sopen01g048120, Sopen01g048660, Sopen01g048840, Sopen01g049280, Sopen01g049490, Sopen01g049630, Sopen01g050240, Sopen01g050700, Sopen01g050840, Sopen01g051260, Sopen01g051270, Sopen01g051310, Sopen01g051330, Sopen01g051470, Sopen01g051790,
Sopen01g051910, Sopen01g051970, Sopen01g052110, Sopen01g052310, Sopen01g052350, Sopen01g052530, Sopen01g052720, Sopen01g053080, Sopen01g053120, Sopen01g053240, Sopen01g053670, Sopen01g053950, Sopen01g053980, Sopen01g054070, Sopen02g001320, Sopen02g002430, Sopen02g002480, Sopen02g002530, Sopen02g002600, Sopen02g002770, Sopen02g005040, Sopen02g005590, Sopen02g005600, Sopen02g005650, Sopen02g006950,
Sopen02g007020, Sopen02g007070, Sopen02g008130, Sopen02g008180, Sopen02g008380, Sopen02g008430, Sopen02g008910, Sopen02g008960, Sopen02g009950, Sopen02g009960, Sopen02g010170, Sopen02g011790, Sopen02g011820, Sopen02g012200, Sopen02g013080, Sopen02g013090, Sopen02g014090, Sopen02g014200, Sopen02g014240, Sopen02g014280, Sopen02g014330, Sopen02g014930, Sopen02g014970, Sopen02g015750, Sopen02g015950,
Sopen02g016100, Sopen02g016120, Sopen02g016490, Sopen02g016510, Sopen02g016720, Sopen02g016790, Sopen02g017070, Sopen02g017140, Sopen02g017240, Sopen02g017980, Sopen02g018550, Sopen02g018600, Sopen02g019620, Sopen02g019920, Sopen02g020250, Sopen02g020270, Sopen02g020500, Sopen02g020510, Sopen02g021110, Sopen02g021380, Sopen02g022220, Sopen02g022390, Sopen02g022530, Sopen02g022990, Sopen02g023000,
Sopen02g023020, Sopen02g023240, Sopen02g023800, Sopen02g023870, Sopen02g023900, Sopen02g023950, Sopen02g024060, Sopen02g024110, Sopen02g024200, Sopen02g024790, Sopen02g025340, Sopen02g025350, Sopen02g026110, Sopen02g026140, Sopen02g026300, Sopen02g027450, Sopen02g027890, Sopen02g028450, Sopen02g028900, Sopen02g029150, Sopen02g029370, Sopen02g029850, Sopen02g030280, Sopen02g030750, Sopen02g030980,
Sopen02g031300, Sopen02g031430, Sopen02g031570, Sopen02g031610, Sopen02g031960, Sopen02g032490, Sopen02g032780, Sopen02g033300, Sopen02g033310, Sopen02g034470, Sopen02g034510, Sopen02g034680, Sopen02g035040, Sopen02g035320, Sopen02g035360, Sopen02g036570, Sopen02g036720, Sopen02g037370, Sopen02g037680, Sopen02g037810, Sopen02g038310, Sopen02g039040, Sopen03g001010, Sopen03g001500, Sopen03g002420,
Sopen03g003110, Sopen03g003240, Sopen03g003330, Sopen03g003740, Sopen03g004060, Sopen03g004190, Sopen03g005160, Sopen03g005430, Sopen03g005470, Sopen03g005490, Sopen03g005650, Sopen03g006860, Sopen03g007830, Sopen03g008300, Sopen03g008320, Sopen03g008590, Sopen03g010530, Sopen03g011350, Sopen03g012180, Sopen03g013270, Sopen03g013330, Sopen03g013610, Sopen03g016280, Sopen03g017650, Sopen03g018180,
Sopen03g018350, Sopen03g019060, Sopen03g019800, Sopen03g021070, Sopen03g021820, Sopen03g022380, Sopen03g022590, Sopen03g022710, Sopen03g023940, Sopen03g024000, Sopen03g024200, Sopen03g024870, Sopen03g025320, Sopen03g025500, Sopen03g025620, Sopen03g026050, Sopen03g027050, Sopen03g027120, Sopen03g027220, Sopen03g027400, Sopen03g027570, Sopen03g027720, Sopen03g028040, Sopen03g028310, Sopen03g029460,
Sopen03g029480, Sopen03g030250, Sopen03g030550, Sopen03g030660, Sopen03g030750, Sopen03g030760, Sopen03g030830, Sopen03g031030, Sopen03g031060, Sopen03g031340, Sopen03g031880, Sopen03g032720, Sopen03g032910, Sopen03g032950, Sopen03g033210, Sopen03g033230, Sopen03g033470, Sopen03g033500, Sopen03g033550, Sopen03g033710, Sopen03g033860, Sopen03g034080, Sopen03g034200, Sopen03g034470, Sopen03g034750,
Sopen03g034940, Sopen03g035290, Sopen03g035420, Sopen03g035660, Sopen03g035810, Sopen03g036500, Sopen03g036560, Sopen03g036570, Sopen03g036590, Sopen03g036780, Sopen03g036910, Sopen03g036920, Sopen03g037030, Sopen03g037340, Sopen03g038300, Sopen03g038560, Sopen03g038580, Sopen03g038880, Sopen03g039040, Sopen03g039630, Sopen03g040330, Sopen03g040520, Sopen03g040560, Sopen03g040620, Sopen03g040950,
Sopen03g041030, Sopen03g041440, Sopen04g001250, Sopen04g001580, Sopen04g001890, Sopen04g002350, Sopen04g002550, Sopen04g002580, Sopen04g003060, Sopen04g004200, Sopen04g004310, Sopen04g005440, Sopen04g005590, Sopen04g005640, Sopen04g005790, Sopen04g006090, Sopen04g006820, Sopen04g006920, Sopen04g007290, Sopen04g007300, Sopen04g007740, Sopen04g008090, Sopen04g008390, Sopen04g008590, Sopen04g008600,
Sopen04g009330, Sopen04g009370, Sopen04g010030, Sopen04g010800, Sopen04g011740, Sopen04g011850, Sopen04g013210, Sopen04g014790, Sopen04g014920, Sopen04g014970, Sopen04g015610, Sopen04g016330, Sopen04g016920, Sopen04g016940, Sopen04g016990, Sopen04g017470, Sopen04g018010, Sopen04g019880, Sopen04g019900, Sopen04g021710, Sopen04g022080, Sopen04g022550, Sopen04g023050, Sopen04g023140, Sopen04g023480,
Sopen04g023660, Sopen04g024170, Sopen04g024690, Sopen04g026230, Sopen04g026260, Sopen04g026800, Sopen04g027060, Sopen04g027320, Sopen04g027470, Sopen04g027750, Sopen04g028440, Sopen04g028560, Sopen04g030060, Sopen04g030940, Sopen04g031050, Sopen04g031240, Sopen04g031520, Sopen04g032150, Sopen04g032420, Sopen04g032780, Sopen04g033570, Sopen04g033820, Sopen04g034450, Sopen04g034560, Sopen04g035180,
Sopen04g035370, Sopen04g035450, Sopen04g035670, Sopen04g036220, Sopen05g002080, Sopen05g002160, Sopen05g003730, Sopen05g004590, Sopen05g004870, Sopen05g005180, Sopen05g005230, Sopen05g005450, Sopen05g005630, Sopen05g006470, Sopen05g007180, Sopen05g008420, Sopen05g008560, Sopen05g008670, Sopen05g008710, Sopen05g008970, Sopen05g009300, Sopen05g009350, Sopen05g009500, Sopen05g009590, Sopen05g009850,
Sopen05g011970, Sopen05g012850, Sopen05g012860, Sopen05g013390, Sopen05g013620, Sopen05g013700, Sopen05g013860, Sopen05g014040, Sopen05g014430, Sopen05g014640, Sopen05g014910, Sopen05g015600, Sopen05g015730, Sopen05g016110, Sopen05g016130, Sopen05g017680, Sopen05g018530, Sopen05g019030, Sopen05g020260, Sopen05g020700, Sopen05g021410, Sopen05g022740, Sopen05g024180, Sopen05g024810, Sopen05g025640,
Sopen05g026630, Sopen05g027400, Sopen05g027420, Sopen05g027430, Sopen05g027460, Sopen05g027540, Sopen05g027850, Sopen05g027920, Sopen05g028230, Sopen05g028650, Sopen05g028860, Sopen05g029250, Sopen05g029260, Sopen05g029670, Sopen05g029820, Sopen05g030460, Sopen05g030560, Sopen05g030620, Sopen05g030630, Sopen05g030700, Sopen05g030770, Sopen05g030950, Sopen05g030960, Sopen05g031160, Sopen05g031470,
Sopen05g031570, Sopen05g031610, Sopen05g032720, Sopen05g032840, Sopen05g033200, Sopen05g033460, Sopen05g034120, Sopen05g034160, Sopen05g034190, Sopen05g034790, Sopen06g001270, Sopen06g001690, Sopen06g001910, Sopen06g002180, Sopen06g002190, Sopen06g002270, Sopen06g003280, Sopen06g004260, Sopen06g004270, Sopen06g004400, Sopen06g004880, Sopen06g007090, Sopen06g007110, Sopen06g007130, Sopen06g007810,
Sopen06g008110, Sopen06g008880, Sopen06g009420, Sopen06g010000, Sopen06g011120, Sopen06g011440, Sopen06g011760, Sopen06g012950, Sopen06g013980, Sopen06g014700, Sopen06g014810, Sopen06g015420, Sopen06g015570, Sopen06g015630, Sopen06g016830, Sopen06g017370, Sopen06g017920, Sopen06g018690, Sopen06g018780, Sopen06g018850, Sopen06g019490, Sopen06g019550, Sopen06g019660, Sopen06g019740, Sopen06g020450,
Sopen06g020710, Sopen06g020800, Sopen06g020830, Sopen06g021090, Sopen06g022130, Sopen06g022410, Sopen06g022840, Sopen06g023210, Sopen06g023240, Sopen06g023350, Sopen06g023620, Sopen06g023630, Sopen06g023640, Sopen06g024440, Sopen06g024710, Sopen06g024870, Sopen06g025040, Sopen06g025410, Sopen06g025750, Sopen06g026400, Sopen06g026450, Sopen06g026530, Sopen06g026650, Sopen06g026790, Sopen06g027050,
Sopen06g027720, Sopen06g027770, Sopen06g028210, Sopen06g029410, Sopen06g029440, Sopen06g030510, Sopen06g030640, Sopen06g031260, Sopen06g031280, Sopen06g031910, Sopen06g031930, Sopen06g032230, Sopen06g032350, Sopen06g033160, Sopen06g033930, Sopen06g034670, Sopen06g035280, Sopen06g035510, Sopen07g001470, Sopen07g001600, Sopen07g002740, Sopen07g002780, Sopen07g003150, Sopen07g003660, Sopen07g003710,
Sopen07g003840, Sopen07g004810, Sopen07g005430, Sopen07g005730, Sopen07g005890, Sopen07g006060, Sopen07g006300, Sopen07g006420, Sopen07g006480, Sopen07g006790, Sopen07g006850, Sopen07g007160, Sopen07g007840, Sopen07g008740, Sopen07g008770, Sopen07g008860, Sopen07g010150, Sopen07g010440, Sopen07g010640, Sopen07g010810, Sopen07g011270, Sopen07g013770, Sopen07g014520, Sopen07g016000, Sopen07g019560,
Sopen07g019800, Sopen07g020460, Sopen07g020970, Sopen07g021100, Sopen07g021790, Sopen07g021900, Sopen07g022100, Sopen07g022320, Sopen07g023070, Sopen07g023130, Sopen07g023190, Sopen07g023410, Sopen07g024250, Sopen07g024370, Sopen07g024850, Sopen07g025200, Sopen07g025360, Sopen07g025550, Sopen07g025580, Sopen07g026530, Sopen07g026690, Sopen07g028140, Sopen07g028920, Sopen07g028930, Sopen07g029760,
Sopen07g030520, Sopen07g030640, Sopen07g031940, Sopen07g032010, Sopen07g032430, Sopen07g033110, Sopen07g033710, Sopen07g034200, Sopen07g034600, Sopen07g034650, Sopen08g001730, Sopen08g002130, Sopen08g002900, Sopen08g003080, Sopen08g003220, Sopen08g003510, Sopen08g003640, Sopen08g003700, Sopen08g003770, Sopen08g003910, Sopen08g004390, Sopen08g005840, Sopen08g006730, Sopen08g008110, Sopen08g008120,
Sopen08g008150, Sopen08g008240, Sopen08g010090, Sopen08g010720, Sopen08g011710, Sopen08g012070, Sopen08g013580, Sopen08g016430, Sopen08g016760, Sopen08g017600, Sopen08g017610, Sopen08g018260, Sopen08g018480, Sopen08g018580, Sopen08g018820, Sopen08g019620, Sopen08g019860, Sopen08g019980, Sopen08g020150, Sopen08g020270, Sopen08g021940, Sopen08g022070, Sopen08g022180, Sopen08g022290, Sopen08g023220,
Sopen08g023990, Sopen08g024730, Sopen08g024740, Sopen08g024750, Sopen08g025060, Sopen08g025140, Sopen08g025740, Sopen08g026100, Sopen08g026570, Sopen08g027430, Sopen08g028400, Sopen08g028780, Sopen08g029250, Sopen08g029890, Sopen08g030040, Sopen08g030200, Sopen08g031210, Sopen08g031260, Sopen08g031300, Sopen09g001100, Sopen09g001640, Sopen09g002740, Sopen09g002750, Sopen09g004560, Sopen09g005080,
Sopen09g005110, Sopen09g005380, Sopen09g005640, Sopen09g005930, Sopen09g006820, Sopen09g008470, Sopen09g009940, Sopen09g010750, Sopen09g011350, Sopen09g013160, Sopen09g013380, Sopen09g016050, Sopen09g016340, Sopen09g016860, Sopen09g017050, Sopen09g017310, Sopen09g017490, Sopen09g019340, Sopen09g019440, Sopen09g021140, Sopen09g021150, Sopen09g021240, Sopen09g022170, Sopen09g022990, Sopen09g023150,
Sopen09g023780, Sopen09g024060, Sopen09g024860, Sopen09g026220, Sopen09g027090, Sopen09g027180, Sopen09g027290, Sopen09g027380, Sopen09g027450, Sopen09g027580, Sopen09g027590, Sopen09g028350, Sopen09g029020, Sopen09g029200, Sopen09g029270, Sopen09g029600, Sopen09g029990, Sopen09g030210, Sopen09g030360, Sopen09g030500, Sopen09g030880, Sopen09g030890, Sopen09g030990, Sopen09g031530, Sopen09g033930,
Sopen09g034410, Sopen09g035010, Sopen09g036070, Sopen09g036480, Sopen10g001100, Sopen10g001440, Sopen10g001580, Sopen10g003520, Sopen10g003560, Sopen10g004040, Sopen10g004600, Sopen10g004610, Sopen10g004700, Sopen10g005380, Sopen10g005560, Sopen10g006160, Sopen10g006510, Sopen10g006660, Sopen10g007480, Sopen10g008860, Sopen10g009850, Sopen10g009900, Sopen10g009910, Sopen10g009990, Sopen10g011810,
Sopen10g013070, Sopen10g014680, Sopen10g015350, Sopen10g015430, Sopen10g015600, Sopen10g015700, Sopen10g015710, Sopen10g017830, Sopen10g018290, Sopen10g019540, Sopen10g020090, Sopen10g020970, Sopen10g021030, Sopen10g021270, Sopen10g021380, Sopen10g022610, Sopen10g023200, Sopen10g023790, Sopen10g023800, Sopen10g024290, Sopen10g024450, Sopen10g024650, Sopen10g025960, Sopen10g026220, Sopen10g027320,
Sopen10g027330, Sopen10g027390, Sopen10g027960, Sopen10g028470, Sopen10g029370, Sopen10g029520, Sopen10g029690, Sopen10g030210, Sopen10g030670, Sopen10g031510, Sopen10g032410, Sopen10g032610, Sopen10g033520, Sopen10g033600, Sopen10g034040, Sopen10g034120, Sopen10g034430, Sopen10g035040, Sopen10g035110, Sopen10g035670, Sopen10g035770, Sopen11g001240, Sopen11g001690, Sopen11g001990, Sopen11g002060,
Sopen11g002120, Sopen11g002440, Sopen11g002540, Sopen11g002820, Sopen11g003530, Sopen11g003650, Sopen11g003760, Sopen11g003770, Sopen11g004850, Sopen11g005420, Sopen11g006430, Sopen11g006730, Sopen11g007420, Sopen11g008160, Sopen11g008410, Sopen11g009190, Sopen11g009430, Sopen11g011090, Sopen11g011160, Sopen11g011300, Sopen11g012220, Sopen11g012490, Sopen11g015400, Sopen11g015440, Sopen11g020010,
Sopen11g020320, Sopen11g020600, Sopen11g021400, Sopen11g022000, Sopen11g023220, Sopen11g023920, Sopen11g024860, Sopen11g025220, Sopen11g025420, Sopen11g025500, Sopen11g025620, Sopen11g026040, Sopen11g026250, Sopen11g026770, Sopen11g026960, Sopen11g027900, Sopen11g028960, Sopen11g029990, Sopen11g030070, Sopen11g030510, Sopen11g030520, Sopen11g030820, Sopen12g001120, Sopen12g002540, Sopen12g002650,
Sopen12g003510, Sopen12g003940, Sopen12g004580, Sopen12g005690, Sopen12g005960, Sopen12g006090, Sopen12g006970, Sopen12g007050, Sopen12g007130, Sopen12g007620, Sopen12g007640, Sopen12g007670, Sopen12g007680, Sopen12g008320, Sopen12g009320, Sopen12g009630, Sopen12g012050, Sopen12g012310, Sopen12g013010, Sopen12g013960, Sopen12g014610, Sopen12g014620, Sopen12g014740, Sopen12g015280, Sopen12g016250,
Sopen12g016590, Sopen12g018270, Sopen12g019030, Sopen12g019880, Sopen12g021050, Sopen12g022390, Sopen12g022870, Sopen12g022920, Sopen12g024550, Sopen12g024580, Sopen12g025020, Sopen12g025180, Sopen12g025210, Sopen12g027470, Sopen12g028010, Sopen12g028270, Sopen12g029200, Sopen12g029250, Sopen12g029490, Sopen12g030550, Sopen12g031310, Sopen12g031480, Sopen12g031810, Sopen12g032350, Sopen12g032390,
Sopen12g032710, Sopen12g033270, Sopen12g033600, Sopen12g033990, Sopen12g034550, Sopen12g034980
